Two-component system - Amycolatopsis bartoniae
KEGG pathway abar02020
Organism: Amycolatopsis bartoniae (Prokaryotes > Bacteria > Actinomycetota > Amycolatopsis)
Genes are placed on KEGG's reference pathway by orthology. The organism may not use every step.
Class: Environmental Information Processing > Signal transduction

[Interactions and regulation (reference wiring, genes placed by orthology)]
  Orthophosphate is linked to AMYBAR_000413 [senX3] (relation type not given).
  AMYBAR_000413 [senX3] activates AMYBAR_000414 [regX3]/AMYBAR_000886 [regX3] by phosphorylation.
  AMYBAR_000414 [regX3]/AMYBAR_000886 [regX3] induces expression of pstS and AMYBAR_000413 [senX3].
  Potassium cation activates AMYBAR_001552 [kdpD].
  AMYBAR_001552 [kdpD] activates AMYBAR_001553 [kdpE] by phosphorylation.
  AMYBAR_001553 [kdpE] induces expression of kdpA, kdpB and AMYBAR_001551 [kdpC].
  AMYBAR_001842 [desK]/AMYBAR_005203 [desK] activates AMYBAR_001843 [desR]/AMYBAR_005204 [desR] by phosphorylation.
  AMYBAR_003360 [mprB]/AMYBAR_006599 [mprB] activates AMYBAR_003361 [mprA]/AMYBAR_006600 [mprA] by phosphorylation.
  AMYBAR_003361 [mprA]/AMYBAR_006600 [mprA] induces expression of AMYBAR_006167 [pepD]/AMYBAR_006596 [pepD].
  CO is linked to AMYBAR_000136 [devS] group (AMYBAR_000136 [devS], AMYBAR_002943 [devS], AMYBAR_002955 [devS], AMYBAR_004157 [devS]) (relation type not given).
  AMYBAR_000136 [devS] group activates AMYBAR_000141 [devR]/AMYBAR_002941 [devR]/AMYBAR_002954 [devR] by phosphorylation.
  Nitric oxide is linked to AMYBAR_000136 [devS] group (relation type not given).
  mtrB/AMYBAR_003198 [mtrB] activates mtrA by phosphorylation.
  mtrA induces expression of dnaA.
  AMYBAR_001596 [glnD] activates AMYBAR_001595 [glnB]/AMYBAR_003118 [glnB].
  aba41 activates aba42 by phosphorylation.
  aba42 induces expression of aba39, aba38, aba40/AMYBAR_002310 [vanX] and aba2.

[Genes]
  AMYBAR_001744: alkaline phosphatase D family protein [K01113; EC 3.1.3.1]
  AMYBAR_004369: alkaline phosphatase D family protein [K01113; EC 3.1.3.1]
  AMYBAR_000413: ATP-binding protein [K07768; EC 2.7.13.3]
  AMYBAR_000414: response regulator transcription factor [K07776]
  AMYBAR_000886: response regulator transcription factor [K07776]
  pstS (AMYBAR_007262): (GenBank) phosphate ABC transporter substrate-binding protein PstS [K02040]
  AMYBAR_000957: trypsin-like peptidase domain-containing protein [K04771; EC 3.4.21.107]
  AMYBAR_001617: FliA/WhiG family RNA polymerase sigma factor [K02405]
  AMYBAR_001552: sensor histidine kinase KdpD [K07646; EC 2.7.13.3]
  AMYBAR_001553: response regulator [K07667]
  kdpA (AMYBAR_001549): (GenBank) potassium-transporting ATPase subunit KdpA [K01546]
  kdpB (AMYBAR_001550): (GenBank) potassium-transporting ATPase subunit KdpB [K01547; EC 7.2.2.6]
  AMYBAR_001551: potassium-transporting ATPase subunit C [K01548]
  AMYBAR_004214: COX15/CtaA family protein [K02259; EC 1.17.99.9]
  AMYBAR_003360: ATP-binding protein [K07653; EC 2.7.13.3]
  AMYBAR_006599: HAMP domain-containing sensor histidine kinase [K07653; EC 2.7.13.3]
  AMYBAR_003361: response regulator transcription factor [K07669]
  AMYBAR_006600: response regulator transcription factor [K07669]
  AMYBAR_006167: trypsin-like peptidase domain-containing protein [K08372; EC 3.4.21.-]
  AMYBAR_006596: trypsin-like peptidase domain-containing protein [K08372; EC 3.4.21.-]
  AMYBAR_003198: HAMP domain-containing sensor histidine kinase [K07654; EC 2.7.13.3]
  mtrB (AMYBAR_006348): (GenBank) MtrAB system histidine kinase MtrB [K07654; EC 2.7.13.3]
  mtrA (AMYBAR_006349): (GenBank) MtrAB system response regulator MtrA [K07670]
  dnaA (AMYBAR_000001): (GenBank) chromosomal replication initiator protein DnaA [K02313]
  aba41 (AMYBAR_003257): (GenBank) two-component regulatory system sensor histidine kinase [K18351; EC 2.7.13.3]
  aba42 (AMYBAR_003258): (GenBank) two-component regulatory system sensor resistance response regulator [K18352]
  aba39 (AMYBAR_003255): (GenBank) D-Ala-D-Lac ligase [K15739; EC 6.1.2.1]
  aba38 (AMYBAR_003254): (GenBank) D-Lactate dehydrogenase [K18347; EC 1.1.1.-]
  AMYBAR_002310: M15 family metallopeptidase [K08641; EC 3.4.13.22]
  aba40 (AMYBAR_003256): (GenBank) D [K08641; EC 3.4.13.22]
  aba2 (AMYBAR_003214): (GenBank) VanY-like M15 family metallopeptidase [K07260; EC 3.4.17.14]
  AMYBAR_005259: thiopeptide-type bacteriocin biosynthesis protein [K20483; EC 3.13.2.4]
  AMYBAR_005260: lanthionine synthetase LanC family protein [K20484; EC 3.13.2.4]
  AMYBAR_000057: CoA ester lyase [K01644; EC 4.1.3.34]
  AMYBAR_001214: CoA ester lyase [K01644; EC 4.1.3.34]
  AMYBAR_001929: CoA ester lyase [K01644; EC 4.1.3.34]
  AMYBAR_004760: CoA ester lyase [K01644; EC 4.1.3.34]
  AMYBAR_007112: CoA ester lyase [K01644; EC 4.1.3.34]
  AMYBAR_006317: NADP-dependent malic enzyme [K00027; EC 1.1.1.38]
  AMYBAR_006763: NAD-dependent malic enzyme [K00027; EC 1.1.1.38]
  AMYBAR_001842: sensor histidine kinase [K07778; EC 2.7.13.3]
  AMYBAR_005203: histidine kinase [K07778; EC 2.7.13.3]
  AMYBAR_001843: response regulator transcription factor [K07693]
  AMYBAR_005204: response regulator transcription factor [K07693]
  AMYBAR_000136: GAF domain-containing protein [K07682; EC 2.7.13.3]
  AMYBAR_002943: GAF domain-containing protein [K07682; EC 2.7.13.3]
  AMYBAR_002955: GAF domain-containing protein [K07682; EC 2.7.13.3]
  AMYBAR_004157: GAF domain-containing sensor histidine kinase [K07682; EC 2.7.13.3]
  AMYBAR_000141: response regulator transcription factor [K07695]
  AMYBAR_002941: response regulator transcription factor [K07695]
  AMYBAR_002954: response regulator transcription factor [K07695]
  AMYBAR_006967: TadA family conjugal transfer-associated ATPase [K02283; EC 7.4.2.8]
  AMYBAR_006966: hypothetical protein [K12510]
  AMYBAR_006965: type II secretion system F family protein [K12511]
  AMYBAR_001596: [protein-PII] uridylyltransferase [K00990; EC 2.7.7.59]
  AMYBAR_001595: P-II family nitrogen regulator [K04751]
  AMYBAR_003118: P-II family nitrogen regulator [K04751]
  AMYBAR_000894: glutamine synthetase family protein [K01915; EC 6.3.1.2]
  glnA (AMYBAR_001095): (GenBank) type I glutamate--ammonia ligase [K01915; EC 6.3.1.2]
  glnA (AMYBAR_001104): (GenBank) type I glutamate--ammonia ligase [K01915; EC 6.3.1.2]
  AMYBAR_005429: glutamine synthetase [K01915; EC 6.3.1.2]
  AMYBAR_005507: glutamine synthetase family protein [K01915; EC 6.3.1.2]
  AMYBAR_005997: glutamine synthetase family protein [K01915; EC 6.3.1.2]
  AMYBAR_003878: thiolase family protein [K00626; EC 2.3.1.9]
  AMYBAR_003941: thiolase family protein [K00626; EC 2.3.1.9]
  AMYBAR_003954: acetyl-CoA acetyltransferase [K00626; EC 2.3.1.9]
  AMYBAR_004051: thiolase family protein [K00626; EC 2.3.1.9]
  AMYBAR_004092: acetyl-CoA acetyltransferase [K00626; EC 2.3.1.9]
  AMYBAR_004664: thiolase family protein [K00626; EC 2.3.1.9]
  AMYBAR_005532: thiolase domain-containing protein [K00626; EC 2.3.1.9]
  AMYBAR_006157: acetyl-CoA C-acetyltransferase [K00626; EC 2.3.1.9]
  AMYBAR_006280: acetyl-CoA C-acetyltransferase [K00626; EC 2.3.1.9]
  AMYBAR_006440: acetyl-CoA C-acetyltransferase [K00626; EC 2.3.1.9]
  AMYBAR_007291: acetyl-CoA C-acetyltransferase [K00626; EC 2.3.1.9]
  dctA (AMYBAR_001326): (GenBank) C4-dicarboxylate transporter DctA [K11103]
  AMYBAR_002219: cation:dicarboxylase symporter family transporter [K11103]
  AMYBAR_001424: CheR family methyltransferase [K00575; EC 2.1.1.80]
  AMYBAR_001423: chemotaxis protein CheB [K03412; EC 3.1.1.61, 3.5.1.44]
  AMYBAR_006991: Crp/Fnr family transcriptional regulator [K10914]
  AMYBAR_000133: cytochrome ubiquinol oxidase subunit I [K00425; EC 7.1.1.7]
  AMYBAR_005052: cytochrome ubiquinol oxidase subunit I [K00425; EC 7.1.1.7]
  cydB (AMYBAR_000134): (GenBank) cytochrome d ubiquinol oxidase subunit II [K00426; EC 7.1.1.7]
  AMYBAR_005051: cytochrome d ubiquinol oxidase subunit II [K00426; EC 7.1.1.7]
  AMYBAR_001049: low molecular weight protein-tyrosine-phosphatase [K25307; EC 3.1.3.48]
  AMYBAR_004618: glycoside hydrolase family 6 protein [K01179; EC 3.2.1.4]
